A KEGG organism pathway
Organism: Spiroplasma citri (Prokaryotes > Bacteria > Mycoplasmatota > Spiroplasma)
Projected from a reference pathway through KEGG orthologs, so not all of it need apply to this organism.

[Genes]
rpoB (SCITRI_0093): DNA-directed RNA polymerase subunit beta [K03043; EC 2.7.7.6]
rpoC (SCITRI_0094): DNA-directed RNA polymerase subunit beta' [K03046; EC 2.7.7.6]
rpoA (SCITRI_00355): DNA-directed RNA polymerase subunit alpha [K03040; EC 2.7.7.6]
SCITRI_00272: DNA directed RNA polymerase subunit delta [K03048]

Name of this pathway: RNA polymerase - Spiroplasma citri
KEGG pathway sck03020
Class: Genetic Information Processing > Transcription
